Pathway: Valine, leucine and isoleucine degradation - Pseudomonas kurunegalensis
KEGG pathway pkk00280
Organism: Pseudomonas kurunegalensis (Prokaryotes > Bacteria > other Gammaproteobacteria > Pseudomonas)
Derived from the reference map by orthology, which does not show that the pathway is active here.
Class: Metabolism > Amino acid metabolism

Leucine degradation, leucine => acetoacetate + acetyl-CoA (module M00036, complete in this genome)
(1) L-Leucine <=> 4-Methyl-2-oxopentanoate. L-Leucine + 2-Oxoglutarate <=> 4-Methyl-2-oxopentanoate + L-Glutamate (R01090, EC 2.6.1.42). Catalysed by branched-chain amino acid aminotransferase: QQ992_11720.
(2) 4-Methyl-2-oxopentanoate + Enzyme N6-(lipoyl)lysine => [Dihydrolipoyllysine-residue (2-methylpropanoyl)transferase] S-(3-methylbutanoyl)dihydrolipoyllysine. 4-Methyl-2-oxopentanoate + Thiamin diphosphate <=> 3-Methyl-1-hydroxybutyl-ThPP + CO2 (R07601, EC 1.2.4.4). Catalysed by 2-oxoisovalerate dehydrogenase E1 component subunit alpha: QQ992_20330; 2-oxoisovalerate dehydrogenase E1 component subunit beta: QQ992_20335. Then: 3-Methyl-1-hydroxybutyl-ThPP + Enzyme N6-(lipoyl)lysine <=> [Dihydrolipoyllysine-residue (2-methylpropanoyl)transferase] S-(3-methylbutanoyl)dihydrolipoyllysine + Thiamin diphosphate (R07602, EC 1.2.4.4). Catalysed by 2-oxoisovalerate dehydrogenase E1 component subunit alpha: QQ992_20330; 2-oxoisovalerate dehydrogenase E1 component subunit beta: QQ992_20335.
(3) [Dihydrolipoyllysine-residue (2-methylpropanoyl)transferase] S-(3-methylbutanoyl)dihydrolipoyllysine => 3-Methylbutanoyl-CoA + Enzyme N6-(dihydrolipoyl)lysine. 3-Methylbutanoyl-CoA + Enzyme N6-(dihydrolipoyl)lysine <=> CoA + [Dihydrolipoyllysine-residue (2-methylpropanoyl)transferase] S-(3-methylbutanoyl)dihydrolipoyllysine (R04097, EC 2.3.1.168). Catalysed by 2-oxoisovalerate dehydrogenase E2 component (dihydrolipoyl transacylase): QQ992_20340.
(4) Enzyme N6-(dihydrolipoyl)lysine => Enzyme N6-(lipoyl)lysine. Enzyme N6-(dihydrolipoyl)lysine + NAD+ <=> Enzyme N6-(lipoyl)lysine + NADH + H+ (R07618, EC 1.8.1.4). Catalysed by dihydrolipoyl dehydrogenase: lpdA (QQ992_19305), lpdA (QQ992_20345), lpdA (QQ992_27845).
(5) From the product of step 3: 3-Methylbutanoyl-CoA => 3-Methylcrotonyl-CoA. 3-Methylbutanoyl-CoA + FAD <=> 3-Methylcrotonyl-CoA + FADH2 (R04095, EC 1.3.8.4, 1.3.8.7). Catalysed by acyl-CoA dehydrogenase: QQ992_10565, QQ992_14610, QQ992_16290; isovaleryl-CoA dehydrogenase: QQ992_18795.
(6) 3-Methylcrotonyl-CoA => 3-Methylglutaconyl-CoA. ATP + 3-Methylcrotonyl-CoA + HCO3- <=> ADP + Orthophosphate + 3-Methylglutaconyl-CoA (R04138, EC 6.4.1.4). Catalysed by 3-methylcrotonyl-CoA carboxylase alpha subunit: QQ992_18810; 3-methylcrotonyl-CoA carboxylase beta subunit: QQ992_18800.
(7) 3-Methylglutaconyl-CoA <=> (S)-3-Hydroxy-3-methylglutaryl-CoA. (S)-3-Hydroxy-3-methylglutaryl-CoA <=> 3-Methylglutaconyl-CoA + H2O (R02085, EC 4.2.1.18). Catalysed by methylglutaconyl-CoA hydratase: QQ992_18805.
(8) (S)-3-Hydroxy-3-methylglutaryl-CoA => Acetoacetate. (S)-3-Hydroxy-3-methylglutaryl-CoA <=> Acetyl-CoA + Acetoacetate (R01360, EC 4.1.3.4). Catalysed by hydroxymethylglutaryl-CoA lyase: QQ992_11550, QQ992_12360, QQ992_15185.

Further reactions
* L-Leucine <=> 4-Methyl-2-oxopentanoate. L-Leucine + H2O + NAD+ <=> 4-Methyl-2-oxopentanoate + Ammonia + NADH + H+ (R01088, EC 1.4.1.9). Catalysed by leucine dehydrogenase: QQ992_23800.
* 3-Methyl-2-oxobutanoic acid + Thiamin diphosphate => 2-Methyl-1-hydroxypropyl-ThPP. 3-Methyl-2-oxobutanoic acid + Thiamin diphosphate <=> 2-Methyl-1-hydroxypropyl-ThPP + CO2 (R07599, EC 1.2.4.4). Catalysed by 2-oxoisovalerate dehydrogenase E1 component subunit alpha: QQ992_20330; 2-oxoisovalerate dehydrogenase E1 component subunit beta: QQ992_20335.
* 2-Methyl-1-hydroxypropyl-ThPP + Enzyme N6-(lipoyl)lysine <=> [Dihydrolipoyllysine-residue (2-methylpropanoyl)transferase] S-(2-methylpropanoyl)dihydrolipoyllysine + Thiamin diphosphate (R07600, EC 1.2.4.4). Catalysed by 2-oxoisovalerate dehydrogenase E1 component subunit alpha: QQ992_20330; 2-oxoisovalerate dehydrogenase E1 component subunit beta: QQ992_20335.
* (S)-3-Methyl-2-oxopentanoic acid + Thiamin diphosphate => 2-Methyl-1-hydroxybutyl-ThPP. (S)-3-Methyl-2-oxopentanoic acid + Thiamin diphosphate <=> 2-Methyl-1-hydroxybutyl-ThPP + CO2 (R07603, EC 1.2.4.4). Catalysed by 2-oxoisovalerate dehydrogenase E1 component subunit alpha: QQ992_20330; 2-oxoisovalerate dehydrogenase E1 component subunit beta: QQ992_20335.
* Enzyme N6-(lipoyl)lysine + 2-Methyl-1-hydroxybutyl-ThPP => [Dihydrolipoyllysine-residue (2-methylpropanoyl)transferase] S-(2-methylbutanoyl)dihydrolipoyllysine + Thiamin diphosphate. 2-Methyl-1-hydroxybutyl-ThPP + Enzyme N6-(lipoyl)lysine <=> [Dihydrolipoyllysine-residue (2-methylpropanoyl)transferase] S-(2-methylbutanoyl)dihydrolipoyllysine + Thiamin diphosphate (R07604, EC 1.2.4.4). Catalysed by 2-oxoisovalerate dehydrogenase E1 component subunit alpha: QQ992_20330; 2-oxoisovalerate dehydrogenase E1 component subunit beta: QQ992_20335.
* [Dihydrolipoyllysine-residue (2-methylpropanoyl)transferase] S-(2-methylbutanoyl)dihydrolipoyllysine => (S)-2-Methylbutanoyl-CoA + Enzyme N6-(dihydrolipoyl)lysine. (S)-2-Methylbutanoyl-CoA + Enzyme N6-(dihydrolipoyl)lysine <=> CoA + [Dihydrolipoyllysine-residue (2-methylpropanoyl)transferase] S-(2-methylbutanoyl)dihydrolipoyllysine (R03174, EC 2.3.1.168). Catalysed by 2-oxoisovalerate dehydrogenase E2 component (dihydrolipoyl transacylase): QQ992_20340.
* (S)-2-Methylbutanoyl-CoA => 2-Methylbut-2-enoyl-CoA. (S)-2-Methylbutanoyl-CoA + Acceptor <=> 2-Methylbut-2-enoyl-CoA + Reduced acceptor (R03172, EC 1.3.8.1, 1.3.8.7). Catalysed by butyryl-CoA dehydrogenase: QQ992_09075; acyl-CoA dehydrogenase: QQ992_10565, QQ992_14610, QQ992_16290.
* 2-Methylbut-2-enoyl-CoA => (2S,3S)-3-Hydroxy-2-methylbutanoyl-CoA. (2S,3S)-3-Hydroxy-2-methylbutanoyl-CoA <=> 2-Methylbut-2-enoyl-CoA + H2O (R04204, EC 4.2.1.17). Catalysed by enoyl-CoA hydratase: QQ992_09080, paaF (QQ992_12955); 3-hydroxyacyl-CoA dehydrogenase / enoyl-CoA hydratase / 3-hydroxybutyryl-CoA epimerase / enoyl-CoA isomerase: fadB (QQ992_08605).
* (2S,3S)-3-Hydroxy-2-methylbutanoyl-CoA <=> 2-Methylacetoacetyl-CoA. (2S,3S)-3-Hydroxy-2-methylbutanoyl-CoA + NAD+ <=> 2-Methylacetoacetyl-CoA + NADH + H+ (R04203, EC 1.1.1.35). Catalysed by 3-hydroxyacyl-CoA dehydrogenase / enoyl-CoA hydratase / 3-hydroxybutyryl-CoA epimerase / enoyl-CoA isomerase: fadB.
* 2-Methylacetoacetyl-CoA => Propanoyl-CoA + Acetyl-CoA. Propanoyl-CoA + Acetyl-CoA <=> CoA + 2-Methylacetoacetyl-CoA (R00927, EC 2.3.1.16). Catalysed by acetyl-CoA acyltransferase: fadA (QQ992_08610).
* Acetyl-CoA <=> Acetoacetyl-CoA. 2 Acetyl-CoA <=> CoA + Acetoacetyl-CoA (R00238, EC 2.3.1.16, 2.3.1.9). Catalysed by acetyl-CoA C-acetyltransferase: QQ992_03245, QQ992_09070, QQ992_15975, QQ992_23940; acetyl-CoA acyltransferase: fadA.
* [Dihydrolipoyllysine-residue (2-methylpropanoyl)transferase] S-(2-methylpropanoyl)dihydrolipoyllysine => 2-Methylpropanoyl-CoA + Enzyme N6-(dihydrolipoyl)lysine. 2-Methylpropanoyl-CoA + Enzyme N6-(dihydrolipoyl)lysine <=> CoA + [Dihydrolipoyllysine-residue (2-methylpropanoyl)transferase] S-(2-methylpropanoyl)dihydrolipoyllysine (R02662, EC 2.3.1.168). Catalysed by 2-oxoisovalerate dehydrogenase E2 component (dihydrolipoyl transacylase): QQ992_20340.
* 2-Methylpropanoyl-CoA => 2-Methylprop-2-enoyl-CoA. 2-Methylpropanoyl-CoA + Acceptor <=> 2-Methylprop-2-enoyl-CoA + Reduced acceptor (R02661, EC 1.3.8.1, 1.3.8.7). Catalysed by butyryl-CoA dehydrogenase: QQ992_09075; acyl-CoA dehydrogenase: QQ992_10565, QQ992_14610, QQ992_16290.
* 2-Methylprop-2-enoyl-CoA => (S)-3-Hydroxyisobutyryl-CoA. 2-Methylprop-2-enoyl-CoA + H2O <=> (S)-3-Hydroxyisobutyryl-CoA (R04224, EC 4.2.1.17). Catalysed by enoyl-CoA hydratase: QQ992_09080, paaF; 3-hydroxyacyl-CoA dehydrogenase / enoyl-CoA hydratase / 3-hydroxybutyryl-CoA epimerase / enoyl-CoA isomerase: fadB.
* (S)-3-Hydroxyisobutyrate <=> (S)-Methylmalonate semialdehyde. (S)-3-Hydroxyisobutyrate + NAD+ <=> (S)-Methylmalonate semialdehyde + NADH + H+ (R05066, EC 1.1.1.31). Catalysed by 3-hydroxyisobutyrate dehydrogenase: mmsB (QQ992_24145).
* (S)-Methylmalonate semialdehyde => Methylmalonate. (S)-Methylmalonate semialdehyde + NAD+ + H2O <=> Methylmalonate + NADH + H+ (R03869, EC 1.2.1.3). Catalysed by aldehyde dehydrogenase (NAD+): QQ992_12685.
* 3-Methylcrotonyl-CoA <=> 3-Hydroxyisovaleryl-CoA. 3-Hydroxyisovaleryl-CoA <=> 3-Methylcrotonyl-CoA + H2O (R04137, EC 4.2.1.17). Catalysed by enoyl-CoA hydratase: QQ992_09080, paaF; 3-hydroxyacyl-CoA dehydrogenase / enoyl-CoA hydratase / 3-hydroxybutyryl-CoA epimerase / enoyl-CoA isomerase: fadB.
* Acetoacetate <=> Acetoacetyl-CoA. Succinyl-CoA + Acetoacetate <=> Succinate + Acetoacetyl-CoA (R00410, EC 2.8.3.5). Catalysed by 3-oxoacid CoA-transferase subunit A: QQ992_13470; 3-oxoacid CoA-transferase subunit B: QQ992_13465.
* Acetoacetate => Acetoacetyl-CoA. ATP + Acetoacetate + CoA <=> AMP + Diphosphate + Acetoacetyl-CoA (R01357, EC 6.2.1.16). Catalysed by acetoacetyl-CoA synthetase: QQ992_13630.
* L-Valine <=> 3-Methyl-2-oxobutanoic acid. L-Valine + 2-Oxoglutarate <=> 3-Methyl-2-oxobutanoic acid + L-Glutamate (R01214, EC 2.6.1.42). Catalysed by branched-chain amino acid aminotransferase: QQ992_11720.
* L-Valine <=> 3-Methyl-2-oxobutanoic acid. L-Valine + H2O + NAD+ <=> 3-Methyl-2-oxobutanoic acid + Ammonia + NADH + H+ (R01434, EC 1.4.1.9). Catalysed by leucine dehydrogenase: QQ992_23800.
* 2-Methyl-3-oxopropanoate => Propanoyl-CoA. 2-Methyl-3-oxopropanoate + CoA + NAD+ <=> Propanoyl-CoA + CO2 + NADH + H+ (R00922, EC 1.2.1.27). Catalysed by malonate-semialdehyde dehydrogenase (acetylating) / methylmalonate-semialdehyde dehydrogenase: QQ992_03325, QQ992_12930, QQ992_24150.
* L-Isoleucine <=> (S)-3-Methyl-2-oxopentanoic acid. L-Isoleucine + 2-Oxoglutarate <=> (S)-3-Methyl-2-oxopentanoic acid + L-Glutamate (R02199, EC 2.6.1.42). Catalysed by branched-chain amino acid aminotransferase: QQ992_11720.
* L-3-Aminoisobutanoate <=> (S)-Methylmalonate semialdehyde. L-Alanine + (S)-Methylmalonate semialdehyde <=> Pyruvate + L-3-Aminoisobutanoate (R04187, EC 2.6.1.18). Catalysed by beta-alanine--pyruvate transaminase: QQ992_03320.

Modules complete in this genome
* Leucine degradation, leucine => acetoacetate + acetyl-CoA (M00036)
